# Toll-like receptor signaling pathway - Rousettus aegyptiacus (Egyptian rousette)
KEGG pathway ray04620
Organism: Rousettus aegyptiacus (Egyptian rousette) (Eukaryotes > Animals > Mammals > Chiroptera)
Projected from a reference pathway through KEGG orthologs, so not all of it need apply to this organism.
Class: Organismal Systems > Immune system

[Interactions and regulation (reference wiring, genes placed by orthology)]
- Key: -> activation, -| inhibition, => induced expression, =| repressed expression, --- binding, -+- dissociation, ..> indirect effect, -/- lost interaction, ... state change.
- TLR6/TLR1 --- TLR2
- TLR2 -> RAC1; the complex of MYD88 + TOLLIP + TIRAP
- RAC1 -> PIK3CB group (PIK3CB, PIK3CA, PIK3CD, PIK3R1, PIK3R2, 107517899 [PIK3R1_2_3])
- PIK3CB group -> AKT1/AKT3/AKT2 (indirect effect)
- AKT1/AKT3/AKT2 -> NFKB1/RELA (indirect effect)
- NFKB1/RELA => TNF; IL1B; IL6; IL12A/IL12B; CXCL8/107515317 [IL8]; CCL5; 107499047 [CCL3] group (107499047 [CCL3], 107503310 [CCL3], 107506475 [CCL3], 107506480 [CCL3], 107506481 [CCL3], 107508345 [CCL3], 107508346 [CCL3]); 107503311 [CCL4] group (107503311 [CCL4], 107506476 [CCL4], 107506479 [CCL4], 107508347 [CCL4], 118603890 [CCL4])
- LY96 --- TLR4
- TLR4 -> MYD88; TICAM2
- TICAM2 -> TICAM1
- TICAM1 -> TRAF3; the complex of TRAF6 + RIPK1
- the complex of TRAF6 + RIPK1 -> MAP3K7
- MAP3K7 -> IKBKB; MAP2K3/MAP2K6; MAP2K4/MAP2K7 (phosphorylation)
- IKBKB phosphorylates NFKBIA
- NFKBIA -| NFKB1/RELA
- MAP2K4/MAP2K7 phosphorylates MAPK8/MAPK9/MAPK10
- MAPK8/MAPK9/MAPK10 phosphorylates FOS/JUN
- FOS/JUN => TNF; IL1B; IL6; IL12A/IL12B; CXCL8/107515317 [IL8]; CCL5; 107499047 [CCL3] group; 107503311 [CCL4] group
- MAP2K3/MAP2K6 phosphorylates MAPK14 group (MAPK14, MAPK13, MAPK12, MAPK11)
- MAPK14 group -> FOS/JUN
- TRAF3 -> the complex of TBK1 + IKBKE
- the complex of TBK1 + IKBKE -> IRF7; IRF3 (phosphorylation)
- IRF7 => 107508426 [IFNA] group (107508426 [IFNA], 107511342 [IFNA], 107511568 [IFNA], 107518587 [IFNA]); IFNB1
- IRF3 => CD40; CD80; CD86; IFNB1; CXCL10; CXCL11; CXCL9
- MYD88 -> the complex of IRAK1 + IRAK4; FADD
- FADD -> CASP8
- the complex of IRAK1 + IRAK4 -> TRAF6
- TRAF6 -> MAP3K7; IRF5
- IRF5 => TNF; IL1B; IL6; IL12A/IL12B; CXCL8/107515317 [IL8]; CCL5; 107499047 [CCL3] group; 107508426 [IFNA] group; IFNB1
- IRF5 is linked to 107503311 [CCL4] group (relation type not given)
- TLR6 --- TLR2
- CD14 -> TLR4
- the complex of MYD88 + TIRAP -> TRAF6
- TAB1 --- TAB2; MAP3K7
- the complex of IKBKB + CHUK + IKBKG -> NFKB1
- TLR5 -> MYD88
- RIPK1 -| TRAF6
- MAP3K8 -| NFKB1
- MAP3K8 phosphorylates MAP2K1/MAP2K2
- MAP2K1/MAP2K2 phosphorylates MAPK1/MAPK3
- MAPK1/MAPK3 -> FOS/JUN
- TLR9 -> MYD88
- MYD88 -> IRAK1
- TLR3 -> TICAM1
- TLR7/TLR8 --- MYD88
- IRAK4 --- TRAF6
- IRAK4 -> IRAK1 (phosphorylation)
- IRAK1 -> IRF7 (phosphorylation)
- TRAF6 -> IRF7 (phosphorylation)
- SPP1 -> IRF7
- CHUK phosphorylates IRF7
- 107508426 [IFNA] group -> IFNAR1/IFNAR2
- IFNAR1/IFNAR2 -> JAK1; TYK2
- TYK2 -> the complex of IRF9 + STAT2 + STAT1
- the complex of IRF9 + STAT2 + STAT1 => CXCL10; CXCL11
- JAK1 -> the complex of IRF9 + STAT2 + STAT1
- IFNB1 -> IFNAR1/IFNAR2
- STAT1 => CXCL9

[Genes]
- PIK3CB (107513958): phosphatidylinositol 4,5-bisphosphate 3-kinase catalytic subunit beta isoform isoform X1 [K00922; EC 2.7.1.153]
- PIK3CA (107517828): phosphatidylinositol 4,5-bisphosphate 3-kinase catalytic subunit alpha isoform [K00922; EC 2.7.1.153]
- PIK3CD (107520152): phosphatidylinositol 4,5-bisphosphate 3-kinase catalytic subunit delta isoform isoform X1 [K00922; EC 2.7.1.153]
- CTSK (107498992): cathepsin K isoform X1 [K01371; EC 3.4.22.38]
- FADD (107503382): FAS-associated death domain protein [K02373]
- NFKB1 (107517900): nuclear factor NF-kappa-B p105 subunit isoform X1 [K02580]
- PIK3R1 (107498704): phosphatidylinositol 3-kinase regulatory subunit alpha isoform X1 [K02649]
- 107517899: phosphoinositide-3-kinase regulatory subunit alpha/beta/delta [K02649]
- PIK3R2 (107521668): phosphatidylinositol 3-kinase regulatory subunit beta isoform X1 [K02649]
- RIPK1 (107521720): receptor-interacting serine/threonine-protein kinase 1 [K02861; EC 2.7.11.1]
- TNF (107498497): tumor necrosis factor [K03156]
- CD40 (107514532): tumor necrosis factor receptor superfamily member 5 isoform X1 [K03160]
- TRAF3 (107521368): TNF receptor-associated factor 3 isoform X1 [K03174]
- TRAF6 (107499247): TNF receptor-associated factor 6 [K03175; EC 2.3.2.27]
- MAP2K1 (107508942): dual specificity mitogen-activated protein kinase kinase 1 isoform X1 [K04368; EC 2.7.12.2]
- MAP2K2 (107510634): dual specificity mitogen-activated protein kinase kinase 2 isoform X1 [K04369; EC 2.7.12.2]
- MAPK1 (107497830): mitogen-activated protein kinase 1 [K04371; EC 2.7.11.24]
- MAPK3 (107515836): mitogen-activated protein kinase 3 isoform X1 [K04371; EC 2.7.11.24]
- FOS (107498912): proto-oncogene c-Fos [K04379]
- CD14 (107521575): monocyte differentiation antigen CD14 [K04391]
- RAC1 (107515925): ras-related C3 botulinum toxin substrate 1 isoform X2 [K04392]
- CASP8 (107503155): caspase-8 isoform X1 [K04398; EC 3.4.22.61]
- TAB1 (107500809): TGF-beta-activated kinase 1 and MAP3K7-binding protein 1 [K04403]
- TAB2 (107518453): TGF-beta-activated kinase 1 and MAP3K7-binding protein 2 isoform X1 [K04404]
- MAP3K8 (107518939): mitogen-activated protein kinase kinase kinase 8 [K04415; EC 2.7.11.25]
- MAP3K7 (107508648): mitogen-activated protein kinase kinase kinase 7 isoform X1 [K04427; EC 2.7.11.25]
- MAP2K4 (107517401): dual specificity mitogen-activated protein kinase kinase 4 isoform X1 [K04430; EC 2.7.12.2]
- MAP2K7 (107519926): dual specificity mitogen-activated protein kinase kinase 7 isoform X1 [K04431; EC 2.7.12.2]
- MAP2K3 (107506757): dual specificity mitogen-activated protein kinase kinase 3 [K04432; EC 2.7.12.2]
- MAP2K6 (107510279): dual specificity mitogen-activated protein kinase kinase 6 isoform X1 [K04433; EC 2.7.12.2]
- MAPK8 (107509910): mitogen-activated protein kinase 8 isoform X1 [K04440; EC 2.7.11.24]
- MAPK9 (107512328): mitogen-activated protein kinase 9 isoform X1 [K04440; EC 2.7.11.24]
- MAPK10 (107515392): mitogen-activated protein kinase 10 isoform X1 [K04440; EC 2.7.11.24]
- MAPK14 (107497883): mitogen-activated protein kinase 14 isoform X1 [K04441; EC 2.7.11.24]
- MAPK13 (107497895): mitogen-activated protein kinase 13 [K04441; EC 2.7.11.24]
- MAPK12 (107500264): mitogen-activated protein kinase 12 isoform X1 [K04441; EC 2.7.11.24]
- MAPK11 (107500274): mitogen-activated protein kinase 11 isoform X4 [K04441; EC 2.7.11.24]
- JUN (107518352): transcription factor AP-1 [K04448]
- AKT1 (107498395): RAC-alpha serine/threonine-protein kinase [K04456; EC 2.7.11.1]
- AKT3 (107513978): RAC-gamma serine/threonine-protein kinase isoform X1 [K04456; EC 2.7.11.1]
- AKT2 (107521783): RAC-beta serine/threonine-protein kinase isoform X1 [K04456; EC 2.7.11.1]
- CHUK (107499756): inhibitor of nuclear factor kappa-B kinase subunit alpha isoform X1 [K04467; EC 2.7.11.10]
- IL1B (107514900): interleukin-1 beta isoform X1 [K04519]
- IRF9 (107498009): interferon regulatory factor 9 [K04693]
- MYD88 (107499600): myeloid differentiation primary response protein MyD88 [K04729]
- IRAK1 (107517734): interleukin-1 receptor-associated kinase 1 [K04730; EC 2.7.11.1]
- IRAK4 (107511752): interleukin-1 receptor-associated kinase 4 [K04733; EC 2.7.11.1]
- NFKBIA (107514416): NF-kappa-B inhibitor alpha [K04734]
- RELA (107497522): transcription factor p65 [K04735]
- IFNAR1 (107519592): interferon alpha/beta receptor 1 isoform X2 [K05130]
- IFNAR2 (107519578): interferon alpha/beta receptor 2 isoform X2 [K05131]
- TLR6 (107508722): toll-like receptor 6 [K05398, K10169]
- TLR1 (107508724): toll-like receptor 1 [K05398]
- LBP (107512579): lipopolysaccharide-binding protein [K05399]
- 107512588: lipopolysaccharide-binding protein-like isoform X1 [K05399]
- LY96 (107515178): lymphocyte antigen 96 [K05400]
- TLR3 (107510436): toll-like receptor 3 [K05401]
- TOLLIP (107511658): toll-interacting protein [K05402]
- TIRAP (107507804): toll/interleukin-1 receptor domain-containing adapter protein isoform X1 [K05403]
- TLR7 (107497585): toll-like receptor 7 [K05404]
- IL6 (107518120): interleukin-6 isoform X2 [K05405]
- IL12A (107512954): interleukin-12 subunit alpha [K05406]
- 107499047: C-C motif chemokine 3 [K05408]
- 107503310: C-C motif chemokine 3-like [K05408]
- 107506475: C-C motif chemokine 3-like [K05408]
- 107506480: C-C motif chemokine 3-like [K05408]
- 107506481: C-C motif chemokine 3-like [K05408]
- 107508345: C-C motif chemokine 3-like [K05408]
- 107508346: C-C motif chemokine 3-like [K05408]
- TICAM2 (107512194): TIR domain-containing adapter molecule 2 [K05409]
- TBK1 (107508222): serine/threonine-protein kinase TBK1 isoform X1 [K05410; EC 2.7.11.10]
- IRF3 (107498821): interferon regulatory factor 3 isoform X1 [K05411]
- CD80 (107508366): T-lymphocyte activation antigen CD80 [K05412]
- CD86 (107497773): T-lymphocyte activation antigen CD86 isoform X1 [K05413]
- 107508426: interferon alpha-1-like [K05414]
- 107511342: interferon alpha-1-like [K05414]
- 107511568: interferon alpha-1-like [K05414]
- 107518587: interferon alpha-4-like [K05414]
- IFNB1 (107518589): interferon beta [K05415]
- CXCL9 (107516351): C-X-C motif chemokine 9 [K05416]
- IL12B (107521891): interleukin-12 subunit beta [K05425]
- TICAM1 (107510780): TIR domain-containing adapter molecule 1 [K05842]
- SPP1 (107518956): secreted phosphoprotein 1 [K06250]
- IKBKB (107501353): inhibitor of nuclear factor kappa-B kinase subunit beta isoform X1 [K07209; EC 2.7.11.10]
- IKBKG (107499585): NF-kappa-B essential modulator isoform X1 [K07210]
- IKBKE (107502229): inhibitor of nuclear factor kappa-B kinase subunit epsilon isoform X8 [K07211; EC 2.7.11.10]
- IRF5 (107512801): interferon regulatory factor 5 [K09446]
- IRF7 (107507145): interferon regulatory factor 7 [K09447]
- 107515317: C-X-C motif chemokine 15-like [K10030]
- CXCL8 (107515319): interleukin-8 [K10030]
- TLR2 (107510758): toll-like receptor 2 isoform X1 [K10159]
- TLR4 (107514466): toll-like receptor 4 isoform X1 [K10160]
- TLR9 (107504177): LOW QUALITY PROTEIN: toll-like receptor 9 [K10161]
- TLR5 (107498976): toll-like receptor 5 [K10168]
- TLR8 (107497537): toll-like receptor 8 [K10170]
- JAK1 (107517940): tyrosine-protein kinase JAK1 [K11217; EC 2.7.10.2]
- TYK2 (107515075): non-receptor tyrosine-protein kinase TYK2 isoform X1 [K11219; EC 2.7.10.2]
- STAT1 (107519182): signal transducer and activator of transcription 1-alpha/beta [K11220]
- STAT2 (107521231): signal transducer and activator of transcription 2 [K11221]
- CCL5 (107499426): C-C motif chemokine 5 [K12499]
- CXCL10 (107516366): C-X-C motif chemokine 10 [K12671]
- CXCL11 (107516367): C-X-C motif chemokine 11 isoform X1 [K12672]
- 107503311: C-C motif chemokine 4 [K12964]
- 107506476: C-C motif chemokine 4-like [K12964]
- 107506479: C-C motif chemokine 4 [K12964]
- 107508347: C-C motif chemokine 4-like [K12964]
- 118603890: C-C motif chemokine 4-like [K12964]
